Gluconeogenesis in Ureibacillus thermosphaericus A1

Genome GCF_002370195.2 (Bacilli); 2 of 6 orthologous groups present.

- PckA, Phosphoenolpyruvate carboxykinase, ATP-dependent (COG1866; EC 4.1.1.49): UtA1_RS13610 (WP_096551634.1, 528 aa)
  oxaloacetate + ATP = phosphoenolpyruvate + ADP + CO2
- SuhB, Archaeal fructose-1,6-bisphosphatase (COG0483; EC 3.1.3.11): UtA1_RS07405 (WP_096550562.1, 263 aa)
  beta-D-fructose 1,6-bisphosphate + H2O = beta-D-fructose 6-phosphate + phosphate
Not found in this genome: PpsA (COG0574), PckG (COG1274), Fbp (COG0158), FbpC (COG3855)
